# Thiamine metabolism - Alysiella crassa
KEGG pathway acrs00730
Organism: Alysiella crassa (Prokaryotes > Bacteria > Betaproteobacteria > Alysiella)
Derived from the reference map by orthology, which does not show that the pathway is active here.
Class: Metabolism > Metabolism of cofactors and vitamins

## Thiamine salvage pathway, HMP/HET => TMP (module M00899, complete in this genome)
1) 5-(2-Hydroxyethyl)-4-methylthiazole => 4-Methyl-5-(2-phosphooxyethyl)thiazole. ATP + 5-(2-Hydroxyethyl)-4-methylthiazole <=> ADP + 4-Methyl-5-(2-phosphooxyethyl)thiazole (R04448, EC 2.7.1.50). Catalysed by hydroxyethylthiazole kinase: thiM (LVJ80_09410).
2) New starting compound: 4-Amino-5-hydroxymethyl-2-methylpyrimidine => 4-Amino-2-methyl-5-(phosphooxymethyl)pyrimidine. ATP + 4-Amino-5-hydroxymethyl-2-methylpyrimidine <=> ADP + 4-Amino-2-methyl-5-(phosphooxymethyl)pyrimidine (R03471, EC 2.7.1.49). Catalysed by hydroxymethylpyrimidine/phosphomethylpyrimidine kinase: thiD (LVJ80_09415).
3) 4-Amino-2-methyl-5-(phosphooxymethyl)pyrimidine => 4-Amino-5-hydroxymethyl-2-methylpyrimidine diphosphate. ATP + 4-Amino-2-methyl-5-(phosphooxymethyl)pyrimidine <=> ADP + 4-Amino-5-hydroxymethyl-2-methylpyrimidine diphosphate (R04509, EC 2.7.4.7). Catalysed by hydroxymethylpyrimidine/phosphomethylpyrimidine kinase: thiD.
4) 4-Amino-5-hydroxymethyl-2-methylpyrimidine diphosphate + 4-Methyl-5-(2-phosphooxyethyl)thiazole => Thiamin monophosphate. 4-Amino-5-hydroxymethyl-2-methylpyrimidine diphosphate + 4-Methyl-5-(2-phosphooxyethyl)thiazole <=> Diphosphate + Thiamin monophosphate (R03223, EC 2.5.1.3). Catalysed by thiamine-phosphate pyrophosphorylase: thiE (LVJ80_09420).

## Further reactions
- 4-Amino-5-hydroxymethyl-2-methylpyrimidine diphosphate + 2-(2-Carboxy-4-methylthiazol-5-yl)ethyl phosphate => Thiamin monophosphate. 4-Amino-5-hydroxymethyl-2-methylpyrimidine diphosphate + 2-(2-Carboxy-4-methylthiazol-5-yl)ethyl phosphate <=> Thiamin monophosphate + Diphosphate + CO2 (R10712, EC 2.5.1.3). Catalysed by thiamine-phosphate pyrophosphorylase: thiE.
- Thiamin monophosphate => Thiamine. Thiamin monophosphate + H2O <=> Thiamine + Orthophosphate (R02135, EC 3.1.3.100). Catalysed by ribosome biogenesis GTPase / thiamine phosphate phosphatase: rsgA (LVJ80_08675).
- Thiamine => Thiamin diphosphate. ATP + Thiamine <=> AMP + Thiamin diphosphate (R00619, EC 2.7.6.2). Catalysed by thiamine pyrophosphokinase: LVJ80_09105.
- Thiamin diphosphate => Thiamin monophosphate. Thiamin diphosphate + H2O <=> Thiamin monophosphate + Orthophosphate (R00615, EC 3.6.1.-). Catalysed by ribosome biogenesis GTPase / thiamine phosphate phosphatase: rsgA.
- Thiamin diphosphate => Thiamin triphosphate. Thiamin diphosphate + ADP <=> Thiamin triphosphate + AMP (R11319, EC 2.7.4.3). Catalysed by adenylate kinase: adk (LVJ80_09880).
- [Enzyme]-cysteine + L-Cysteine => [Enzyme]-S-sulfanylcysteine. [Enzyme]-cysteine + L-Cysteine <=> [Enzyme]-S-sulfanylcysteine + L-Alanine (R07460, EC 2.8.1.7). Catalysed by cysteine desulfurase: LVJ80_09630.

## Modules complete in this genome
- Thiamine salvage pathway, HMP/HET => TMP (M00899)
